Selenocysteinyl-tRNA(Sec) biosynthesis in Nostoc commune NIES-4072

Class: Aminoacyl-tRNA biosynthesis. Proteins placed by automatic annotation (unreviewed entries).

Sub-pathway: L-seryl-tRNA(Sec) from L-serine and tRNA(Sec)
Step 1 of 1: serine--tRNA ligase (EC 6.1.1.11). Genes: serS (NIES4072_48670, A0A2R5FZX1)
  tRNA(Sec) + L-serine + ATP = L-seryl-tRNA(Sec) + AMP + diphosphate + H(+) [RHEA:42580]
  tRNA(Ser) + L-serine + ATP = L-seryl-tRNA(Ser) + AMP + diphosphate + H(+) [RHEA:12292]
